# Ubiquinone and other terpenoid-quinone biosynthesis - Microbacterium paraoxydans
KEGG pathway mpao00130
Organism: Microbacterium paraoxydans (Prokaryotes > Bacteria > Actinomycetota > Microbacterium)
The steps and any description are KEGG's general ones. This genome's genes are matched to them by orthology.
Class: Metabolism > Metabolism of cofactors and vitamins

Menaquinone biosynthesis, chorismate (+ polyprenyl-PP) => menaquinol (module M00116, partly present)
Step 1: Chorismate <=> Isochorismate. Reaction R01717. No gene is listed for this step.
Step 2: Isochorismate => 2-Succinyl-5-enolpyruvyl-6-hydroxy-3-cyclohexene-1-carboxylate. Reaction R08165. No gene is listed for this step.
Step 3: 2-Succinyl-5-enolpyruvyl-6-hydroxy-3-cyclohexene-1-carboxylate => (1R,6R)-6-Hydroxy-2-succinylcyclohexa-2,4-diene-1-carboxylate. Reaction R08166. No gene is listed for this step.
Step 4: (1R,6R)-6-Hydroxy-2-succinylcyclohexa-2,4-diene-1-carboxylate => 2-Succinylbenzoate. 2-Succinylbenzoate + H2O <=> (1R,6R)-6-Hydroxy-2-succinylcyclohexa-2,4-diene-1-carboxylate (R04031, EC 4.2.1.113). Catalysed by o-succinylbenzoate synthase: IZR02_03505.
Step 5: 2-Succinylbenzoate => 2-Succinylbenzoyl-CoA. ATP + 2-Succinylbenzoate + CoA <=> AMP + Diphosphate + 2-Succinylbenzoyl-CoA (R04030, EC 6.2.1.26). Catalysed by o-succinylbenzoate---CoA ligase: IZR02_03525.
Step 6: 2-Succinylbenzoyl-CoA <=> 1,4-Dihydroxy-2-naphthoyl-CoA. 2-Succinylbenzoyl-CoA <=> 1,4-Dihydroxy-2-naphthoyl-CoA + H2O (R07263, EC 4.1.3.36). Catalysed by naphthoate synthase: IZR02_03520.
Step 7: 1,4-Dihydroxy-2-naphthoyl-CoA => 1,4-Dihydroxy-2-naphthoate. Reaction R07262. No gene is listed for this step.
Step 8: 1,4-Dihydroxy-2-naphthoate + all-trans-Polyprenyl diphosphate => Demethylmenaquinol. all-trans-Polyprenyl diphosphate + 1,4-Dihydroxy-2-naphthoate <=> Demethylmenaquinol + Diphosphate + CO2 (R10757, EC 2.5.1.74). Catalysed by 1,4-dihydroxy-2-naphthoate polyprenyltransferase: IZR02_13360.
Step 9: Demethylmenaquinol => Menaquinol. Demethylmenaquinol + S-Adenosyl-L-methionine <=> Menaquinol + S-Adenosyl-L-homocysteine (R09736, EC 2.1.1.163). Catalysed by demethylmenaquinone methyltransferase / 2-methoxy-6-polyprenyl-1,4-benzoquinol methylase: IZR02_13280.

Further reactions
- 2-Methoxy-6-all-trans-polyprenyl-1,4-benzoquinol => 5-Methoxy-2-methyl-3-(all-trans-polyprenyl)benzene-1,4-diol. S-Adenosyl-L-methionine + 2-Methoxy-6-all-trans-polyprenyl-1,4-benzoquinol <=> S-Adenosyl-L-homocysteine + 5-Methoxy-2-methyl-3-(all-trans-polyprenyl)benzene-1,4-diol (R09737, EC 2.1.1.201). Catalysed by demethylmenaquinone methyltransferase / 2-methoxy-6-polyprenyl-1,4-benzoquinol methylase: IZR02_13280.
- Phylloquinone => Phylloquinol. Phylloquinone + NADH + H+ <=> Phylloquinol + NAD+ (R03816, EC 1.6.5.2). Catalysed by NAD(P)H dehydrogenase (quinone): IZR02_03760.
- Menaquinone => Menaquinol. Menaquinone + H+ + NADH <=> Menaquinol + NAD+ (R02964, EC 1.6.5.2). Catalysed by NAD(P)H dehydrogenase (quinone): IZR02_03760.
- 2-Polyprenyl-6-methoxy-1,4-benzoquinone + S-Adenosyl-L-methionine <=> 2-Polyprenyl-3-methyl-6-methoxy-1,4-benzoquinone + S-Adenosyl-L-homocysteine (R08774). Catalysed by demethylmenaquinone methyltransferase / 2-methoxy-6-polyprenyl-1,4-benzoquinol methylase: IZR02_13280.
